Organism: Paenibacillus albiflavus. Proteins placed by automatic annotation (unreviewed entries).

Sub-pathway: S-adenosylmethioninamine from S-adenosyl-L-methionine
Step 1 of 1: adenosylmethionine decarboxylase (EC 4.1.1.50). Genes: speH (E0485_18700, A0A4R4E675)
  S-adenosyl-L-methionine + H(+) = S-adenosyl 3-(methylsulfanyl)propylamine + CO2 [RHEA:15981]

Pathway: S-adenosylmethioninamine biosynthesis (amine and polyamine biosynthesis) in Paenibacillus albiflavus.
